Methylglyoxal Metabolism in Porphyrobacter neustonensis DSM 9434
Subsystem of EMBL GEMs Porphyrobacter neustonensis DSM 9434, a genome-scale metabolic model of Porphyrobacter neustonensis DSM 9434. It holds 4 reactions and 5 genes.
The model file names no subsystems; reactions are grouped by the subsystem or pathway that their identifiers have in BiGG, VMH, KEGG or MetaCyc, so a group may be only a fragment of its pathway.

1. Methylglyoxal synthase (MGSA), EC 4.2.3.3
   Dihydroxyacetone phosphate → Methylglyoxal + Phosphate  (cytosol)
   Genes: none (spontaneous)

2. Aldose reductase (methylglyoxal) (ALR2), EC 1.1.1.-
   H+ + Methylglyoxal + NADPH → Acetol + NADP+  (cytosol)
   Genes: WP_068350860.1

3. Lactoylglutathione lyase (LGTHL), EC 4.4.1.5
   Reduced glutathione + Methylglyoxal → (R)-S-Lactoylglutathione  (cytosol)
   Genes: WP_068351094.1

4. Hydroxyacylglutathione hydrolase (GLYOX), EC 3.1.2.6
   H2O + (R)-S-Lactoylglutathione → Reduced glutathione + H+ + D-Lactate  (cytosol)
   Genes: WP_068352652.1 or WP_068353173.1 or WP_068353434.1